A KEGG organism pathway
Organism: Opisthocomus hoazin (hoatzin) (Eukaryotes > Animals > Birds > other Neoaves)
The steps and any description are KEGG's general ones. This genome's genes are matched to them by orthology.

Reaction sequence 1
(1) L-Glutamate => 4-Aminobutanoate. L-Glutamate <=> 4-Aminobutanoate + CO2 (R00261, EC 4.1.1.15). Catalysed by glutamate decarboxylase: GAD1 (104329038), GAD2 (104339303).
(2) 4-Aminobutanoate <=> Succinate semialdehyde. 4-Aminobutanoate + 2-Oxoglutarate <=> Succinate semialdehyde + L-Glutamate (R01648, EC 2.6.1.19). Catalysed by 4-aminobutyrate aminotransferase / (S)-3-amino-2-methylpropionate transaminase: ABAT (104330991).
(3) Succinate semialdehyde => Succinate. Succinate semialdehyde + NAD+ + H2O <=> Succinate + NADH + H+ (R00713, EC 1.2.1.24). Catalysed by succinate-semialdehyde dehydrogenase: ALDH5A1 (104335530).

Further reactions
* L-Glutamate <=> Ammonia + 2-Oxoglutarate. L-Glutamate + NAD+ + H2O <=> 2-Oxoglutarate + Ammonia + NADH + H+ (R00243, EC 1.4.1.3). Catalysed by glutamate dehydrogenase (NAD(P)+): 104336760, GLUD1 (104338472).
* L-Glutamate <=> Ammonia + 2-Oxoglutarate. L-Glutamate + NADP+ + H2O <=> 2-Oxoglutarate + Ammonia + NADPH + H+ (R00248, EC 1.4.1.3). Catalysed by glutamate dehydrogenase (NAD(P)+): 104336760, GLUD1.
* L-Glutamate => L-Glutamine. ATP + L-Glutamate + Ammonia <=> ADP + Orthophosphate + L-Glutamine (R00253, EC 6.3.1.2). Catalysed by glutamine synthetase: GLUL (104333705), 104335648.
* L-Glutamine => Ammonia + L-Glutamate. L-Glutamine + H2O <=> L-Glutamate + Ammonia (R00256, EC 3.5.1.2). Catalysed by glutaminase: GLS (104328406).
* Ammonia => Carbamoyl phosphate. 2 ATP + Ammonia + CO2 + H2O <=> 2 ADP + Orthophosphate + Carbamoyl phosphate (R00149, EC 6.3.4.16). Catalysed by carbamoyl-phosphate synthase (ammonia): CPS1 (104338581).
* 2-Oxoglutaramate => 2-Oxoglutarate. 2-Oxoglutaramate + H2O <=> 2-Oxoglutarate + Ammonia (R00269, EC 3.5.1.3). Catalysed by omega-amidase: NIT2 (104333876).
* L-Glutamine => D-Glucosamine 6-phosphate. L-Glutamine + D-Fructose 6-phosphate <=> L-Glutamate + D-Glucosamine 6-phosphate (R00768, EC 2.6.1.16). Catalysed by glutamine---fructose-6-phosphate transaminase (isomerizing): GFPT2 (104326912).
* L-Glutamine => 5-Phosphoribosylamine. 5-Phosphoribosylamine + Diphosphate + L-Glutamate <=> L-Glutamine + 5-Phospho-alpha-D-ribose 1-diphosphate + H2O (R01072, EC 2.4.2.14). Catalysed by amidophosphoribosyltransferase: PPAT (104334929).
* (S)-1-Pyrroline-5-carboxylate <=> L-Glutamate. (S)-1-Pyrroline-5-carboxylate + NAD+ + 2 H2O <=> L-Glutamate + NADH + H+ (R00707, EC 1.2.1.88). Catalysed by 1-pyrroline-5-carboxylate dehydrogenase: ALDH4A1 (104335978).
* (S)-1-Pyrroline-5-carboxylate <=> L-Glutamate. (S)-1-Pyrroline-5-carboxylate + NADP+ + 2 H2O <=> L-Glutamate + NADPH + H+ (R00708, EC 1.2.1.88). Catalysed by 1-pyrroline-5-carboxylate dehydrogenase: ALDH4A1.
* Citrate => beta-Citryl-L-glutamate. ATP + Citrate + L-Glutamate <=> ADP + Orthophosphate + beta-Citryl-L-glutamate (R10677, EC 6.3.1.17). Catalysed by beta-citrylglutamate/N-acetylaspartylglutamate synthase: RIMKLB (104332450).
* L-Alanine <=> Pyruvate. L-Alanine + 2-Oxoglutarate <=> Pyruvate + L-Glutamate (R00258, EC 2.6.1.2). Catalysed by alanine transaminase: GPT2 (104335391).
* L-Alanine => Pyruvate. L-Alanine + Glyoxylate <=> Pyruvate + Glycine (R00369, EC 2.6.1.44). Catalysed by alanine-glyoxylate transaminase / (R)-3-amino-2-methylpropionate-pyruvate transaminase: AGXT2 (104337752); alanine-glyoxylate transaminase / serine-glyoxylate transaminase / serine-pyruvate transaminase: AGXT (104336893).
* 2-Oxosuccinamate => Oxaloacetate. 2-Oxosuccinamate + H2O <=> Oxaloacetate + Ammonia (R00348, EC 3.5.1.3). Catalysed by omega-amidase: NIT2.
* L-Aspartate <=> Oxaloacetate. L-Aspartate + 2-Oxoglutarate <=> Oxaloacetate + L-Glutamate (R00355, EC 2.6.1.1). Catalysed by aspartate aminotransferase, cytoplasmic: GOT1 (104338943); aspartate aminotransferase, mitochondrial: GOT2 (104328587).
* L-Aspartate => Oxaloacetate. L-Aspartate + H2O + Oxygen <=> Oxaloacetate + Ammonia + Hydrogen peroxide (R00357, EC 1.4.3.2). Catalysed by L-amino-acid oxidase: IL4I1 (104328438).
* D-Aspartate => Oxaloacetate. D-Aspartate + H2O + Oxygen <=> Oxaloacetate + Ammonia + Hydrogen peroxide (R00359, EC 1.4.3.1). Catalysed by D-aspartate oxidase: DDO (104332681).
* L-Asparagine => L-Aspartate. L-Asparagine + H2O <=> L-Aspartate + Ammonia (R00485, EC 3.5.1.1). Catalysed by L-asparaginase / beta-aspartyl-peptidase: ASRGL1 (104334787).
* L-Aspartate => N-Acetyl-L-aspartate. Acetyl-CoA + L-Aspartate <=> CoA + N-Acetyl-L-aspartate (R00487, EC 2.3.1.17). Catalysed by aspartate N-acetyltransferase: ASPNAT (104329625).
* N-Acetyl-L-aspartate => L-Aspartate. N-Acetyl-L-aspartate + H2O <=> Acetate + L-Aspartate (R00488, EC 3.5.1.15). Catalysed by aspartoacylase: ASPA (104339617).
* L-Aspartate <=> L-Asparagine. ATP + L-Aspartate + L-Glutamine + H2O <=> AMP + Diphosphate + L-Asparagine + L-Glutamate (R00578, EC 6.3.5.4). Catalysed by asparagine synthase (glutamine-hydrolysing): ASNS (104330876).
* L-Aspartate => N6-(1,2-Dicarboxyethyl)-AMP. GTP + IMP + L-Aspartate <=> GDP + Orthophosphate + N6-(1,2-Dicarboxyethyl)-AMP (R01135, EC 6.3.4.4). Catalysed by adenylosuccinate synthase: ADSS2 (104336339).
* N6-(1,2-Dicarboxyethyl)-AMP => Fumarate. N6-(1,2-Dicarboxyethyl)-AMP <=> Fumarate + AMP (R01083, EC 4.3.2.2). Catalysed by adenylosuccinate lyase: ADSL (104329869).
* L-Aspartate => N-(L-Arginino)succinate. ATP + L-Citrulline + L-Aspartate <=> AMP + Diphosphate + N-(L-Arginino)succinate (R01954, EC 6.3.4.5). Catalysed by argininosuccinate synthase: ASS1 (104329784).
* N-(L-Arginino)succinate => Fumarate. N-(L-Arginino)succinate <=> Fumarate + L-Arginine (R01086, EC 4.3.2.1). Catalysed by argininosuccinate lyase: 104332773, 104332797.
* N-Acetyl-L-aspartate => N-Acetylaspartylglutamate. ATP + N-Acetyl-L-aspartate + L-Glutamate <=> ADP + Orthophosphate + N-Acetylaspartylglutamate (R10678, EC 6.3.2.41). Catalysed by beta-citrylglutamate/N-acetylaspartylglutamate synthase: RIMKLB.
* N-Acetylaspartylglutamate => N-Acetyl-L-aspartate. N-Acetylaspartylglutamate + H2O <=> N-Acetyl-L-aspartate + L-Glutamate (R10687, EC 3.4.17.21). Catalysed by glutamate carboxypeptidase II (folate hydrolase 1): FOLH1B (104327662).
* N-Acetylaspartylglutamylglutamate => N-Acetylaspartylglutamate. N-Acetylaspartylglutamylglutamate + H2O <=> N-Acetylaspartylglutamate + L-Glutamate (R10688, EC 3.4.17.21). Catalysed by glutamate carboxypeptidase II (folate hydrolase 1): FOLH1B.

The pathway described above: Alanine, aspartate and glutamate metabolism - Opisthocomus hoazin (hoatzin)
KEGG pathway oha00250
Class: Metabolism > Amino acid metabolism

Modules complete in this genome
* GABA (gamma-Aminobutyrate) shunt (M00027)
